EMBL GEMs Tessaracoccus flavus RP1T: Polyprenyl Metabolism
Organism: Tessaracoccus flavus RP1T
4 reactions and 1 gene.
The model file names no subsystems; reactions are grouped by the subsystem or pathway that their identifiers have in BiGG, VMH, KEGG or MetaCyc, so a group may be only a fragment of its pathway.

1. DCPDPS
   Farnesyl diphosphate + 7 Isopentenyl diphosphate → 7 Diphosphate + (E,E,E,E,E,E,E,Z,Z) Decaprenyl diphosphate  (cytosol)

2. UDPDPS2
   Isopentenyl diphosphate + (E,E,E,E,E,E,E,Z,Z) Decaprenyl diphosphate → Diphosphate + Undecaprenyl diphosphate  (cytosol)
   Genes: WP_077341233.1

3. Decaprenyl synthase, EC 2.5.1.91
   Farnesyl diphosphate + 7 Isopentenyl diphosphate → 7 Diphosphate + All trans Decaprenyl diphosphate  (cytosol)

4. Undecaprenyl-diphosphate synthase
   Isopentenyl diphosphate + All trans Decaprenyl diphosphate → Diphosphate + Undecaprenyl diphosphate  (cytosol)
   Genes: WP_077341233.1